# Protein translocation > mitochondrion > inner mitochondrion membrane TIM22 insertion system

Organism: Salvia bowleyana
Source: MapMan bin assignment (PLAZA 5.0)

Protein translocation > mitochondrion > inner mitochondrion membrane TIM22 insertion system > component Tim22 (1):
- SalBow5G1663

Protein translocation > mitochondrion > inner mitochondrion membrane TIM22 insertion system > component Tim8 (1):
- SalBow5G1462

Protein translocation > mitochondrion > inner mitochondrion membrane TIM22 insertion system > component Tim9 (2):
- SalBow2G1777
- SalBow5G2575

Protein translocation > mitochondrion > inner mitochondrion membrane TIM22 insertion system > component Tim10 (1):
SalBow1G6960

Identifier: 23.2.4
Parent bin: Protein translocation > mitochondrion
Child terms with annotated genes: Protein translocation > mitochondrion > inner mitochondrion membrane TIM22 insertion system > component Tim22 (1); Protein translocation > mitochondrion > inner mitochondrion membrane TIM22 insertion system > component Tim8 (1); Protein translocation > mitochondrion > inner mitochondrion membrane TIM22 insertion system > component Tim9 (2); Protein translocation > mitochondrion > inner mitochondrion membrane TIM22 insertion system > component Tim10 (1)
